Glycolysis / Gluconeogenesis - Centruroides vittatus (striped bark scorpion)
KEGG pathway cvs00010
Organism: Centruroides vittatus (striped bark scorpion) (Eukaryotes > Animals > other Arthropods > Chelicerates)
Genes are placed on KEGG's reference pathway by orthology. The organism may not use every step.
Only part of this genome's gene assignments is listed here.
Class: Metabolism > Carbohydrate metabolism

## Glycolysis (Embden-Meyerhof pathway), glucose => pyruvate (module M00001, complete in this genome)
1) alpha-D-Glucose => alpha-D-Glucose 6-phosphate. ATP + alpha-D-Glucose <=> ADP + alpha-D-Glucose 6-phosphate (R01786, EC 2.7.1.1). Catalysed by hexokinase: 136973229, 136977079, 136977084. Alternatively: alpha-D-Glucose + ADP <=> alpha-D-Glucose 6-phosphate + AMP (R09085, EC 2.7.1.147). Catalysed by ADP-dependent glucokinase: 136989627.
2) alpha-D-Glucose 6-phosphate <=> D-Fructose 6-phosphate (R13199, EC 5.3.1.9). Catalysed by glucose-6-phosphate isomerase: Pgi (136988626).
3) D-Fructose 6-phosphate => D-Fructose 1,6-bisphosphate. ATP + D-Fructose 6-phosphate <=> ADP + D-Fructose 1,6-bisphosphate (R00756, EC 2.7.1.11). Catalysed by 6-phosphofructokinase 1: 136988595.
4) D-Fructose 1,6-bisphosphate <=> Glycerone phosphate + D-Glyceraldehyde 3-phosphate (R01068, EC 4.1.2.13). Catalysed by fructose-bisphosphate aldolase, class I: Ald1 (136974255), 136989884.
5) Glycerone phosphate <=> D-Glyceraldehyde 3-phosphate. D-Glyceraldehyde 3-phosphate <=> Glycerone phosphate (R01015, EC 5.3.1.1). Catalysed by triosephosphate isomerase (TIM): Tpi (136986004).
6) D-Glyceraldehyde 3-phosphate <=> 3-Phospho-D-glyceroyl phosphate. D-Glyceraldehyde 3-phosphate + Orthophosphate + NAD+ <=> 3-Phospho-D-glyceroyl phosphate + NADH + H+ (R01061, EC 1.2.1.12). Catalysed by glyceraldehyde 3-phosphate dehydrogenase (phosphorylating): 136986835.
7) 3-Phospho-D-glyceroyl phosphate <=> 3-Phospho-D-glycerate. ATP + 3-Phospho-D-glycerate <=> ADP + 3-Phospho-D-glyceroyl phosphate (R01512, EC 2.7.2.3). Catalysed by phosphoglycerate kinase: Pgk (136980352).
8) 3-Phospho-D-glycerate <=> 2-Phospho-D-glycerate. 2-Phospho-D-glycerate <=> 3-Phospho-D-glycerate (R01518, EC 5.4.2.12). Catalysed by 2,3-bisphosphoglycerate-independent phosphoglycerate mutase: 136980166.
9) 2-Phospho-D-glycerate <=> Phosphoenolpyruvate. 2-Phospho-D-glycerate <=> Phosphoenolpyruvate + H2O (R00658, EC 4.2.1.11). Catalysed by enolase 1/2/3: Eno (136990060).
10) Phosphoenolpyruvate => Pyruvate. ATP + Pyruvate <=> ADP + Phosphoenolpyruvate (R00200, EC 2.7.1.40). Catalysed by pyruvate kinase: 136986809.

## Gluconeogenesis, oxaloacetate => fructose-6P (module M00003, complete in this genome)
1) Oxaloacetate => Phosphoenolpyruvate. GTP + Oxaloacetate <=> GDP + Phosphoenolpyruvate + CO2 (R00431, EC 4.1.1.32). Catalysed by phosphoenolpyruvate carboxykinase (GTP): 136990290. Alternatively: ITP + Oxaloacetate <=> IDP + Phosphoenolpyruvate + CO2 (R00726, EC 4.1.1.32). Catalysed by phosphoenolpyruvate carboxykinase (GTP): 136990290.
2) Phosphoenolpyruvate <=> 2-Phospho-D-glycerate. Reaction R00658 (Eno), as in step 9 of module M00001.
3) 2-Phospho-D-glycerate <=> 3-Phospho-D-glycerate. Reaction R01518 (136980166), as in step 8 of module M00001.
4) 3-Phospho-D-glycerate <=> 3-Phospho-D-glyceroyl phosphate. Reaction R01512 (Pgk), as in step 7 of module M00001.
5) 3-Phospho-D-glyceroyl phosphate <=> D-Glyceraldehyde 3-phosphate. Reaction R01061 (136986835), as in step 6 of module M00001.
6) D-Glyceraldehyde 3-phosphate <=> Glycerone phosphate. Reaction R01015 (Tpi), as in step 5 of module M00001.
7) Glycerone phosphate + D-Glyceraldehyde 3-phosphate <=> D-Fructose 1,6-bisphosphate. Reaction R01068 (Ald1, 136989884), as in step 4 of module M00001.
8) D-Fructose 1,6-bisphosphate => D-Fructose 6-phosphate. D-Fructose 1,6-bisphosphate + H2O <=> D-Fructose 6-phosphate + Orthophosphate (R00762, EC 3.1.3.11). Catalysed by fructose-1,6-bisphosphatase I: fbp (136978750).

## Pyruvate oxidation, pyruvate => acetyl-CoA (module M00307, complete in this genome)
1) Pyruvate + Thiamin diphosphate => 2-(alpha-Hydroxyethyl)thiamine diphosphate. Pyruvate + Thiamin diphosphate <=> 2-(alpha-Hydroxyethyl)thiamine diphosphate + CO2 (R00014, EC 1.2.4.1). Catalysed by pyruvate dehydrogenase E1 component subunit alpha: 136974003; pyruvate dehydrogenase E1 component subunit beta: Pdhb (136968170).
2) 2-(alpha-Hydroxyethyl)thiamine diphosphate + Enzyme N6-(lipoyl)lysine <=> [Dihydrolipoyllysine-residue acetyltransferase] S-acetyldihydrolipoyllysine + Thiamin diphosphate (R03270, EC 1.2.4.1). Catalysed by pyruvate dehydrogenase E1 component subunit alpha: 136974003; pyruvate dehydrogenase E1 component subunit beta: Pdhb.
3) [Dihydrolipoyllysine-residue acetyltransferase] S-acetyldihydrolipoyllysine <=> Acetyl-CoA + Enzyme N6-(dihydrolipoyl)lysine. Acetyl-CoA + Enzyme N6-(dihydrolipoyl)lysine <=> CoA + [Dihydrolipoyllysine-residue acetyltransferase] S-acetyldihydrolipoyllysine (R02569, EC 2.3.1.12). Catalysed by pyruvate dehydrogenase E2 component (dihydrolipoyllysine-residue acetyltransferase): muc (136988608).
Alternative to steps 1-3: Pyruvate => Acetyl-CoA. Pyruvate + CoA + NAD+ <=> Acetyl-CoA + CO2 + NADH + H+ (R00209, EC 1.2.1.104). Catalysed by pyruvate dehydrogenase E1 component subunit alpha: 136974003; pyruvate dehydrogenase E1 component subunit beta: Pdhb; dihydrolipoyl dehydrogenase: 136977409; pyruvate dehydrogenase E2 component (dihydrolipoyllysine-residue acetyltransferase): muc.
4) Enzyme N6-(dihydrolipoyl)lysine <=> Enzyme N6-(lipoyl)lysine. Enzyme N6-(dihydrolipoyl)lysine + NAD+ <=> Enzyme N6-(lipoyl)lysine + NADH + H+ (R07618, EC 1.8.1.4). Catalysed by dihydrolipoyl dehydrogenase: 136977409.

## Further reactions
beta-D-Glucose => beta-D-Glucose 6-phosphate. ATP + beta-D-Glucose <=> ADP + beta-D-Glucose 6-phosphate (R01600, EC 2.7.1.1). Catalysed by hexokinase: 136973229, 136977079, 136977084.
beta-D-Glucose <=> beta-D-Glucose 6-phosphate. beta-D-Glucose + ADP <=> beta-D-Glucose 6-phosphate + AMP (R09086, EC 2.7.1.147). Catalysed by ADP-dependent glucokinase: 136989627.
alpha-D-Glucose 6-phosphate => alpha-D-Glucose. alpha-D-Glucose 6-phosphate + H2O <=> alpha-D-Glucose + Orthophosphate (R01788, EC 3.1.3.9). Catalysed by glucose-6-phosphatase: G6P (136970623).
alpha-D-Glucose 6-phosphate <=> beta-D-Glucose 6-phosphate (R02739, EC 5.3.1.9). Catalysed by glucose-6-phosphate isomerase: Pgi.
alpha-D-Glucose 6-phosphate <=> beta-D-Fructose 6-phosphate (R02740, EC 5.3.1.9). Catalysed by glucose-6-phosphate isomerase: Pgi.
Acetate => Acetyl-CoA. ATP + Acetate + CoA <=> AMP + Diphosphate + Acetyl-CoA (R00235, EC 6.2.1.1). Catalysed by acetyl-CoA synthetase: 136970637, AcCoAS (136989709).
Acetaldehyde <=> Acetate. Acetaldehyde + NAD+ + H2O <=> Acetate + NADH + H+ (R00710, EC 1.2.1.3). Catalysed by aldehyde dehydrogenase (NAD+): 136972287, Aldh (136979747); aldehyde dehydrogenase family 9 member A1: 136969160; aldehyde dehydrogenase family 7 member A1: Aldh7A1 (136983514).
Acetaldehyde <=> Acetate. Acetaldehyde + NADP+ + H2O <=> Acetate + NADPH + H+ (R00711, EC 1.2.1.5). Catalysed by aldehyde dehydrogenase (NAD(P)+): 136989478.
Ethanol <=> Acetaldehyde. Ethanol + NADP+ <=> Acetaldehyde + NADPH + H+ (R00746, EC 1.1.1.2). Catalysed by alcohol dehydrogenase (NADP+): 136984837.
Ethanol <=> Acetaldehyde. Ethanol + NAD+ <=> Acetaldehyde + NADH + H+ (R00754, EC 1.1.1.1). Catalysed by S-(hydroxymethyl)glutathione dehydrogenase / alcohol dehydrogenase: 136972139.
D-Glucose 1-phosphate <=> alpha-D-Glucose 6-phosphate (R00959, EC 5.4.2.2). Catalysed by phosphoglucomutase: Pgm1 (136989418); phosphoglucomutase / phosphopentomutase: Pgm2a (136983344).

## Modules complete in this genome
Glycolysis, core module involving three-carbon compounds (M00002)
Gluconeogenesis, oxaloacetate => fructose-6P (M00003)
Glycolysis (Embden-Meyerhof pathway), glucose => pyruvate (M00001)
Pyruvate oxidation, pyruvate => acetyl-CoA (M00307)
